# DNA replication - Abyssalbus ytuae
KEGG pathway fbm03030
Organism: Abyssalbus ytuae (Prokaryotes > Bacteria > Bacteroidota > Abyssalbus)
The steps and any description are KEGG's general ones. This genome's genes are matched to them by orthology.
Class: Genetic Information Processing > Replication and repair

A complex network of interacting proteins and enzymes is required for DNA replication. Generally, DNA replication follows a multistep enzymatic pathway. At the DNA replication fork, a DNA helicase (DnaB or MCM complex) precedes the DNA synthetic machinery and unwinds the duplex parental DNA in cooperation with the SSB or RPA. On the leading strand, replication occurs continuously in a 5 to 3 direction, whereas on the lagging strand, DNA replication occurs discontinuously by synthesis and joining of short Okazaki fragments. In prokaryotes, the leading strand replication apparatus consists of a DNA polymerase (pol III core), a sliding clamp (beta), and a clamp loader (gamma delta complex). The DNA primase (DnaG) is needed to form RNA primers. Normally, during replication of the lagging-strand DNA template, an RNA primer is removed either by an RNase H or by the 5 to 3 exonuclease activity of DNA pol I, and the DNA ligase joins the Okazaki fragments. In eukaryotes, three DNA polymerases (alpha, delta, and epsilon) have been identified. DNA primase forms a permanent complex with DNA polymerase alpha. PCNA and RFC function as a clamp and a clamp loader. FEN 1 and RNase H1 remove the RNA from the Okazaki fragments and DNA ligase I joins the DNA.

Genes
- MQE35_14700: 3'-5' exonuclease [K02342; EC 2.7.7.7]
- MQE35_15420: 3'-5' exonuclease [K02342; EC 2.7.7.7]
- MQE35_18175: GIY-YIG nuclease family protein [K02342; EC 2.7.7.7]
- dnaE (MQE35_10495): DNA polymerase III subunit alpha [K02337; EC 2.7.7.7]
- dnaX (MQE35_16025): DNA polymerase III subunit gamma/tau [K02343; EC 2.7.7.7]
- MQE35_08865: DNA polymerase III subunit delta' [K02341; EC 2.7.7.7]
- holA (MQE35_16570): DNA polymerase III subunit delta [K02340; EC 2.7.7.7]
- dnaN (MQE35_00885): DNA polymerase III subunit beta [K02338; EC 2.7.7.7]
- dnaB (MQE35_03075): replicative DNA helicase [K02314; EC 5.6.2.3]
- dnaG (MQE35_04245): DNA primase [K02316; EC 2.7.7.101]
- ssb (MQE35_10155): single-stranded DNA-binding protein [K03111]
- ssb (MQE35_10815): single-stranded DNA-binding protein [K03111]
- rnhA (MQE35_08115): ribonuclease HI [K03469; EC 3.1.26.4]
- MQE35_04410: ribonuclease HII [K03470; EC 3.1.26.4]
- polA (MQE35_06920): DNA polymerase I [K02335; EC 2.7.7.7]
- ligA (MQE35_18335): NAD-dependent DNA ligase LigA [K01972; EC 6.5.1.2]
